A KEGG organism pathway
Organism: Pandoraea pulmonicola (Prokaryotes > Bacteria > Betaproteobacteria > Pandoraea)
The steps and any description are KEGG's general ones. This genome's genes are matched to them by orthology.

Reaction sequence 1
1. D-Fructose 6-phosphate => D-Glucosamine 6-phosphate. L-Glutamine + D-Fructose 6-phosphate <=> L-Glutamate + D-Glucosamine 6-phosphate (R00768, EC 2.6.1.16). Catalysed by glutamine---fructose-6-phosphate transaminase (isomerizing): RO07_16920, RO07_09955.
2. D-Glucosamine 6-phosphate <=> alpha-D-Glucosamine 1-phosphate. alpha-D-Glucosamine 1-phosphate <=> D-Glucosamine 6-phosphate (R02060, EC 5.4.2.10). Catalysed by phosphoglucosamine mutase: RO07_00115.
3. alpha-D-Glucosamine 1-phosphate => N-Acetyl-alpha-D-glucosamine 1-phosphate. Acetyl-CoA + alpha-D-Glucosamine 1-phosphate <=> CoA + N-Acetyl-alpha-D-glucosamine 1-phosphate (R05332, EC 2.3.1.157). Catalysed by bifunctional UDP-N-acetylglucosamine pyrophosphorylase / glucosamine-1-phosphate N-acetyltransferase: RO07_09950.
4. N-Acetyl-alpha-D-glucosamine 1-phosphate => UDP-N-acetyl-alpha-D-glucosamine. UTP + N-Acetyl-alpha-D-glucosamine 1-phosphate <=> Diphosphate + UDP-N-acetyl-alpha-D-glucosamine (R00416, EC 2.7.7.23). Catalysed by bifunctional UDP-N-acetylglucosamine pyrophosphorylase / glucosamine-1-phosphate N-acetyltransferase: RO07_09950.
5. UDP-N-acetyl-alpha-D-glucosamine => UDP-N-acetyl-3-(1-carboxyvinyl)-D-glucosamine. Phosphoenolpyruvate + UDP-N-acetyl-alpha-D-glucosamine <=> UDP-N-acetyl-3-(1-carboxyvinyl)-D-glucosamine + Orthophosphate (R00660, EC 2.5.1.7). Catalysed by UDP-N-acetylglucosamine 1-carboxyvinyltransferase: RO07_04435, RO07_06540.
6. UDP-N-acetyl-3-(1-carboxyvinyl)-D-glucosamine => UDP-N-acetylmuramate. UDP-N-acetylmuramate + NAD+ <=> UDP-N-acetyl-3-(1-carboxyvinyl)-D-glucosamine + NADH + H+ (R03191, EC 1.3.1.98). Catalysed by UDP-N-acetylmuramate dehydrogenase: RO07_03335. Alternatively: UDP-N-acetylmuramate + NADP+ <=> UDP-N-acetyl-3-(1-carboxyvinyl)-D-glucosamine + NADPH + H+ (R03192, EC 1.3.1.98). Catalysed by UDP-N-acetylmuramate dehydrogenase: RO07_03335.

Reaction sequence 2
1. 1,6-Anhydro-N-acetyl-beta-muramate => N-Acetylmuramic acid 6-phosphate. ATP + 1,6-Anhydro-N-acetyl-beta-muramate + H2O <=> ADP + N-Acetylmuramic acid 6-phosphate (R12755, EC 2.7.1.170). Catalysed by anhydro-N-acetylmuramic acid kinase: RO07_12750.
2. N-Acetylmuramic acid 6-phosphate => N-Acetylmuramate. N-Acetylmuramic acid 6-phosphate + H2O <=> N-Acetylmuramate + Orthophosphate (R11785, EC 3.1.3.105). Catalysed by N-acetyl-D-muramate 6-phosphate phosphatase: RO07_17270.
3. N-Acetylmuramate => N-Acetylmuramic acid alpha-1-phosphate. N-Acetylmuramate + ATP <=> N-Acetylmuramic acid alpha-1-phosphate + ADP (R11024, EC 2.7.1.221). Catalysed by N-acetylmuramate 1-kinase: RO07_05170.
4. N-Acetylmuramic acid alpha-1-phosphate => UDP-N-acetylmuramate. N-Acetylmuramic acid alpha-1-phosphate + UTP <=> UDP-N-acetylmuramate + Diphosphate (R11025, EC 2.7.7.99). Catalysed by N-acetyl-alpha-D-muramate 1-phosphate uridylyltransferase: RO07_05175.

Reaction sequence 3
1. alpha-D-Glucose => alpha-D-Glucose 6-phosphate. ATP + alpha-D-Glucose <=> ADP + alpha-D-Glucose 6-phosphate (R01786, EC 2.7.1.2). Catalysed by glucokinase: RO07_14750.
2. alpha-D-Glucose 6-phosphate <=> D-Glucose 1-phosphate. D-Glucose 1-phosphate <=> alpha-D-Glucose 6-phosphate (R00959, EC 5.4.2.2). Catalysed by phosphomannomutase / phosphoglucomutase: RO07_04785.
3. D-Glucose 1-phosphate <=> UDP-glucose. UTP + D-Glucose 1-phosphate <=> Diphosphate + UDP-glucose (R00289, EC 2.7.7.9). Catalysed by UTP--glucose-1-phosphate uridylyltransferase: RO07_24630.

Reaction sequence 4
1. D-Fructose 6-phosphate <=> D-Mannose 6-phosphate. D-Mannose 6-phosphate <=> D-Fructose 6-phosphate (R00772, EC 5.3.1.8). Catalysed by mannose-1-phosphate guanylyltransferase / mannose-6-phosphate isomerase: RO07_06315.
2. D-Mannose 6-phosphate <=> D-Mannose 1-phosphate (R01818, EC 5.4.2.8). Catalysed by phosphomannomutase / phosphoglucomutase: RO07_04785.
3. D-Mannose 1-phosphate <=> GDP-mannose. GTP + D-Mannose 1-phosphate <=> Diphosphate + GDP-mannose (R00885, EC 2.7.7.13). Catalysed by mannose-1-phosphate guanylyltransferase / mannose-6-phosphate isomerase: RO07_06315.

Reaction sequence 5 (genes listed for only part of it)
1. UDP-glucose => UDP-glucuronate. UDP-glucose + H2O + 2 NAD+ <=> UDP-glucuronate + 2 NADH + 2 H+ (R00286, EC 1.1.1.22). Catalysed by UDPglucose 6-dehydrogenase: RO07_15115.
2. UDP-glucuronate => UDP-D-xylose. UDP-glucuronate <=> UDP-D-xylose + CO2 (R01384, EC 4.1.1.35). Catalysed by UDP-glucuronate decarboxylase: RO07_21290.
3. UDP-D-xylose <=> UDP-L-arabinose. Reaction R01473. No gene is listed for this step.

Further reactions
UDP-glucose <=> UDP-alpha-D-galactose (R00291, EC 5.1.3.2). Catalysed by UDP-glucose 4-epimerase: RO07_21365.
UDP-N-acetyl-alpha-D-glucosamine <=> UDP-N-acetyl-D-galactosamine (R00418, EC 5.1.3.7). Catalysed by UDP-N-acetylglucosamine/UDP-N-acetyl-alpha-D-glucosaminouronate 4-epimerase: RO07_07450.
UDP-N-acetyl-alpha-D-glucosamine <=> UDP-N-acetyl-D-mannosamine (R00420, EC 5.1.3.14). Catalysed by UDP-N-acetylglucosamine 2-epimerase (non-hydrolysing): RO07_06140.
Chitin => N-Acetyl-D-glucosamine. Chitin + H2O <=> N-Acetyl-D-glucosamine + Chitin (R01206, EC 3.2.1.14). Catalysed by chitinase: RO07_19020.
N-Acetyl-D-glucosamine => N-Acetyl-alpha-D-glucosamine 1-phosphate. N-Acetyl-D-glucosamine + ATP <=> N-Acetyl-alpha-D-glucosamine 1-phosphate + ADP (R08968, EC 2.7.1.162, 2.7.1.-). Catalysed by N-acetylmuramate 1-kinase: RO07_05170.
Chitin => Chitobiose. Chitin + H2O <=> Chitobiose + Chitin (R02334, EC 3.2.1.14). Catalysed by chitinase: RO07_19020.
Chitobiose => N-Acetyl-D-glucosamine. Chitobiose + H2O <=> 2 N-Acetyl-D-glucosamine (R00022, EC 3.2.1.52). Catalysed by beta-N-acetylhexosaminidase: RO07_04110.
alpha-D-Glucose 6-phosphate <=> beta-D-Fructose 6-phosphate (R02740, EC 5.3.1.9). Catalysed by glucose-6-phosphate isomerase: RO07_22350.
alpha-D-Glucose 6-phosphate <=> D-Fructose 6-phosphate (R13199, EC 5.3.1.9). Catalysed by glucose-6-phosphate isomerase: RO07_22350.
D-Mannose => D-Mannose 6-phosphate. Protein N(pi)-phospho-L-histidine + D-Mannose <=> Protein histidine + D-Mannose 6-phosphate (R02630, EC 2.7.1.191). Catalysed by mannose PTS system EIIA component: RO07_10890.
D-Fructose => D-Fructose 6-phosphate. ATP + D-Fructose <=> ADP + D-Fructose 6-phosphate (R00760, EC 2.7.1.4). Catalysed by fructokinase: RO07_14480.

Other genes on the map
RO07_07455: Vi polysaccharide biosynthesis protein VipA/TviB [K02474; EC 1.1.1.136, 1.1.1.-]
RO07_19555: UDP-4-amino-4-deoxy-L-arabinose-oxoglutarate aminotransferase [K10012; EC 2.4.2.53]
RO07_19540: chitin deacetylase [K13014; EC 3.5.1.-]
RO07_03010: CDP-6-deoxy-delta-3,4-glucoseen reductase [K00523; EC 1.17.1.1]
RO07_16280: CDP-6-deoxy-delta-3,4-glucoseen reductase [K00523; EC 1.17.1.1]
RO07_25030: hypothetical protein [K00523; EC 1.17.1.1]

The pathway described above: Amino sugar and nucleotide sugar metabolism - Pandoraea pulmonicola
KEGG pathway ppul00520
Class: Metabolism > Glycan biosynthesis and metabolism

Modules complete in this genome
UDP-Glc biosynthesis, Glc => UDP-Glc (M00549)
UDP-GlcNAc biosynthesis, prokaryotes, Fru-6P => UDP-GlcNAc (M00909)
UDP-MurNAc biosynthesis, Fru-6P => UDP-MurNAc (M00995)
UDP-MurNAc biosynthesis, anhMurNAc => UDP-MurNAc (M00996)
GDP-Man biosynthesis, Fru-6P => GDP-Man (M01000)
